AGORA2 Aggregatibacter aphrophilus F0387: Biotin metabolism
Organism: Aggregatibacter aphrophilus F0387
15 reactions and 7 genes.

1. 8-amino-7-oxononanoate synthase, EC 2.3.1.47
   L-alanine + H+ + Pimeloyl-CoA ⇌ 8-Amino-7-oxononanoate + CO2 + CoA  (cytosol)

2. adenosylmethionine-8-amino-7-oxononanoate transaminase, EC 2.6.1.62
   8-Amino-7-oxononanoate + S-Adenosyl-L-methionine ⇌ S-Adenosyl-4-methylthio-2-oxobutanoate + 7,8-Diaminononanoate  (cytosol)
   Genes: 679198.3.935.peg

3. dethiobiotin synthase, EC 6.3.3.3
   ATP + CO2 + 7,8-Diaminononanoate → ADP + Dethiobiotin + 3 H+ + phosphate  (cytosol)
   Genes: 679198.3.315.peg

4. Biotin synthase, EC 2.8.1.6
   S-Adenosyl-L-methionine + Dethiobiotin + Sulfur → Biotin + 5-Deoxyadenosine + H+ + L-methionine  (cytosol)
   Genes: 679198.3.38.peg

5. biotin-carboxyl-carrier-protein:carbon-dioxide ligase (ADP-forming)
   Holocarboxylase (biotin covalent bound to Lys residue of apoC) + ATP + Bicarbonate → ADP + Carboxybiotin-carboxyl-carrier protein + H+ + phosphate  (cytosol)
   Genes: (HMPREF9335_RS05070 and unknown gene and HMPREF9335_RS05065 and unknown gene) or WP_005700478.1

6. Malonyl-CoA methyltransferase BioC, EC 2.1.1.197
   S-Adenosyl-L-methionine + Malonyl-CoA → S-Adenosyl-L-homocysteine + Malonyl-CoA methyl ester  (cytosol)

7. Malonyl-CoA condensation catalyzed by FabH
   H+ + Malonyl-[acyl-carrier protein] + Malonyl-CoA methyl ester → 3-ketoglutaryl-ACP methyl ester + CO2 + CoA  (cytosol)

8. 3-ketoacyl-ACP-reductase (FabG)
   3-ketoglutaryl-ACP methyl ester + H+ + NADPH → 3-hydroxyglutaryl-ACP methyl ester + NADP+  (cytosol)

9. 3-hydroxyacyl-ACP-dehydratase (FabZ)
   3-hydroxyglutaryl-ACP methyl ester → Enoylglutaryl-ACP methyl ester + H2O  (cytosol)

10. Enoyl-ACP-reductase (FabI)
   Enoylglutaryl-ACP methyl ester + H+ + NADPH → Glutaryl-ACP methyl ester + NADP+  (cytosol)

11. Glutaryl-ACP condensation catalyzed by FabB or FabF
   Glutaryl-ACP methyl ester + H+ + Malonyl-[acyl-carrier protein] → 3-ketopimeloyl-ACP methyl ester + acyl carrier protein + CO2  (cytosol)

12. 3-ketoacyl-ACP-reductase (FabG)
   3-ketopimeloyl-ACP methyl ester + H+ + NADPH → 3-hydroxypimeloyl-ACP methyl ester + NADP+  (cytosol)

13. 3-hydroxyacyl-ACP-dehydratase (FabZ)
   3-hydroxypimeloyl-ACP methyl ester → Enoylpimeloyl-ACP methyl ester + H2O  (cytosol)

14. Enoyl-ACP-reductase (FabI)
   Enoylpimeloyl-ACP methyl ester + H+ + NADPH → NADP+ + Pimeloyl-ACP methyl ester  (cytosol)

15. Cleavage of ester from pimeloyl-ACP methyl ester (BioH), EC 3.1.1.85
   H2O + Pimeloyl-ACP methyl ester → H+ + methanol + Pimeloyl-ACP  (cytosol)
   Genes: 679198.3.933_7.peg

Genes: 679198.3.935.peg, HMPREF9335_RS05070, HMPREF9335_RS05065, WP_005700478.1, 679198.3.38.peg, 679198.3.315.peg, 679198.3.933_7.peg